Organism: Massilia timonae CCUG 45783. Proteins placed by automatic annotation (unreviewed entries).

Sub-pathway: L-leucine from 3-methyl-2-oxobutanoate
Step 1 of 4: 2-isopropylmalate synthase (EC 2.3.3.13). Genes: leuA (HMPREF9710_01064, K9E397)
  3-methyl-2-oxobutanoate + acetyl-CoA + H2O = (2S)-2-isopropylmalate + CoA + H(+) [RHEA:21524]
Step 2 of 4: 3-isopropylmalate dehydratase (EC 4.2.1.33). Genes: leuD (HMPREF9710_00009, K9DIH0), leuC (HMPREF9710_00011, K9DMY1)
  (2R,3S)-3-isopropylmalate = (2S)-2-isopropylmalate [RHEA:32287]
Step 3 of 4: 3-isopropylmalate dehydrogenase (EC 1.1.1.85). Genes: leuB (HMPREF9710_00008, K9DJS0)
  (2R,3S)-3-isopropylmalate + NAD(+) = 4-methyl-2-oxopentanoate + CO2 + NADH [RHEA:32271]

Pathway: L-leucine biosynthesis (amino-acid biosynthesis) in Massilia timonae CCUG 45783.
